Organism: Robiginitalea biformata HTCC2501, genome GCF_000024125.1 (Bacteroidota); 9 of 9 orthologous groups of one pathway present.

- LpxA, Acyl-[acyl carrier protein]--UDP-N-acetylglucosamine O-acyltransferase (COG1043; EC 2.3.1.129): RB2501_RS11515 (WP_015755001.1, 261 aa)
  a (3R)-hydroxyacyl-[ACP] + UDP-N-acetyl-alpha-D-glucosamine = a UDP-3-O-[(3R)-3-hydroxyacyl]-N-acetyl-alpha-D-glucosamine + holo-[ACP]
- LpxC, UDP-3-O-acyl-N-acetylglucosamine deacetylase (COG0774; EC 3.5.1.108): RB2501_RS11520 (WP_041327219.1, 464 aa)
  a UDP-3-O-[(3R)-3-hydroxyacyl]-N-acetyl-alpha-D-glucosamine + H2O = a UDP-3-O-[(3R)-3-hydroxyacyl]-alpha-D-glucosamine + acetate
- LpxD, UDP-3-O-[3-hydroxymyristoyl] glucosamine N-acyltransferase (COG1044; EC 2.3.1.191): RB2501_RS11505 (WP_015754999.1, 311 aa), RB2501_RS11525 (WP_015755003.1, 340 aa)
  a UDP-3-O-[(3R)-3-hydroxyacyl]-alpha-D-glucosamine + a (3R)-hydroxyacyl-[ACP] = a UDP-2-N,3-O-bis[(3R)-3-hydroxyacyl]-alpha-D-glucosamine + holo-[ACP] + H(+)
- LpxB, Lipid A disaccharide synthetase (COG0763; EC 2.4.1.182): RB2501_RS05455 (WP_015753761.1, 372 aa)
  a lipid X + a UDP-2-N,3-O-bis[(3R)-3-hydroxyacyl]-alpha-D-glucosamine = a lipid A disaccharide + UDP + H(+)
- LpxK, Tetraacyldisaccharide-1-P 4'-kinase (Lipid A 4'-kinase) (COG1663; EC 2.7.1.130): RB2501_RS14825 (WP_015755682.1, 329 aa)
  a lipid A disaccharide + ATP = a lipid IVA + ADP + H(+)
- KdsA, 3-deoxy-D-manno-octulosonic acid (KDO) 8-phosphate synthase (COG2877; EC 2.5.1.55): RB2501_RS06900 (WP_015754047.1, 272 aa)
  D-arabinose 5-phosphate + phosphoenolpyruvate + H2O = 3-deoxy-alpha-D-manno-2-octulosonate-8-phosphate + phosphate
- KdsB, CMP-2-keto-3-deoxyoctulosonic acid synthetase (COG1212; EC 2.7.7.38): RB2501_RS09310 (WP_015754541.1, 242 aa)
  3-deoxy-alpha-D-manno-oct-2-ulosonate + CTP = CMP-3-deoxy-beta-D-manno-octulosonate + diphosphate
- KdtA, 3-deoxy-D-manno-octulosonic-acid transferase (COG1519; EC 2.4.99.12;EC 2.4.99.13): RB2501_RS00615 (WP_041327359.1, 433 aa)
  a lipid IVA + CMP-3-deoxy-beta-D-manno-octulosonate = an alpha-Kdo-(2->6)-lipid IVA + CMP + H(+); an alpha-Kdo-(2->6)-lipid IVA + CMP-3-deoxy-beta-D-manno-octulosonate = an alpha-Kdo-(2->4)-alpha-Kdo-(2->6)-lipid IVA + CMP + H(+)
- LpxP, Palmitoleoyl-ACP: Kdo2-lipid-IV acyltransferase (COG1560; EC 2.3.1.242): RB2501_RS10945 (WP_041327771.1, 306 aa)
  (9Z)-hexadecenoyl-[ACP] + alpha-Kdo-(2->4)-alpha-Kdo-(2->6)-lipid IVA (E. coli) = (9Z)-hexadecenoyl-(Kdo)2-lipid IVA (E. coli) + holo-[ACP]

Pathway or system: Lipid A biosynthesis.
